Methylglyoxal Metabolism in Asaccharospora irregularis DSM 2635
Subsystem of EMBL GEMs Asaccharospora irregularis DSM 2635, a genome-scale metabolic model of Asaccharospora irregularis DSM 2635. It holds 3 reactions and 3 genes.
The model file names no subsystems; reactions are grouped by the subsystem or pathway that their identifiers have in BiGG, VMH, KEGG or MetaCyc, so a group may be only a fragment of its pathway.

1. Methylglyoxal synthase (MGSA), EC 4.2.3.3
   Dihydroxyacetone phosphate => Methylglyoxal + Phosphate  (cytosol)
   Genes: WP_073123859.1 (can also be spontaneous)

2. Lactoylglutathione lyase (LGTHL), EC 4.4.1.5
   Reduced glutathione + Methylglyoxal => (R)-S-Lactoylglutathione  (cytosol)
   Genes: WP_073125860.1

3. Hydroxyacylglutathione hydrolase (GLYOX), EC 3.1.2.6
   H2O + (R)-S-Lactoylglutathione => Reduced glutathione + H+ + D-Lactate  (cytosol)
   Genes: WP_073123038.1

Genes: WP_073123038.1, WP_073125860.1, WP_073123859.1